A KEGG organism pathway
Organism: Aspergillus fischeri (Eukaryotes > Fungi > Ascomycetes > Eurotiomycetes)
Genes are placed on KEGG's reference pathway by orthology. The organism may not use every step.

## Reaction sequence 1
(1) Pyruvate => (S)-2-Acetolactate. (S)-2-Acetolactate + CO2 <=> 2 Pyruvate (R00226, EC 2.2.1.6). Catalysed by acetolactate synthase I/II/III large subunit: NFIA_041920, NFIA_066960; acetolactate synthase I/III small subunit: NFIA_109010.
(2) (S)-2-Acetolactate <=> 3-Hydroxy-3-methyl-2-oxobutanoic acid (R05071, EC 1.1.1.86). Catalysed by ketol-acid reductoisomerase: NFIA_062770.
(3) 3-Hydroxy-3-methyl-2-oxobutanoic acid <=> (R)-2,3-Dihydroxy-3-methylbutanoate. (R)-2,3-Dihydroxy-3-methylbutanoate + NADP+ <=> 3-Hydroxy-3-methyl-2-oxobutanoic acid + NADPH + H+ (R04440, EC 1.1.1.86). Catalysed by ketol-acid reductoisomerase: NFIA_062770.
* Alternative to steps 2-3: (S)-2-Acetolactate => (R)-2,3-Dihydroxy-3-methylbutanoate. (R)-2,3-Dihydroxy-3-methylbutanoate + NADP+ <=> (S)-2-Acetolactate + NADPH + H+ (R04439, EC 1.1.1.86). Catalysed by ketol-acid reductoisomerase: NFIA_062770.
(4) (R)-2,3-Dihydroxy-3-methylbutanoate => 3-Methyl-2-oxobutanoic acid. (R)-2,3-Dihydroxy-3-methylbutanoate <=> 3-Methyl-2-oxobutanoic acid + H2O (R04441, EC 4.2.1.9). Catalysed by dihydroxy-acid dehydratase: NFIA_021110, NFIA_042060, NFIA_062600, NFIA_089370.
(5) 3-Methyl-2-oxobutanoic acid => L-Valine. L-Valine + 2-Oxoglutarate <=> 3-Methyl-2-oxobutanoic acid + L-Glutamate (R01214, EC 2.6.1.42). Catalysed by branched-chain amino acid aminotransferase: NFIA_022950, NFIA_085800, NFIA_109980.
(6) New starting compound: 2-Oxobutanoate => (S)-2-Aceto-2-hydroxybutanoate. Pyruvate + 2-Oxobutanoate <=> (S)-2-Aceto-2-hydroxybutanoate + CO2 (R08648, EC 2.2.1.6). Catalysed by acetolactate synthase I/II/III large subunit: NFIA_041920, NFIA_066960; acetolactate synthase I/III small subunit: NFIA_109010.
(7) (S)-2-Aceto-2-hydroxybutanoate <=> (R)-3-Hydroxy-3-methyl-2-oxopentanoate (R05069, EC 1.1.1.86). Catalysed by ketol-acid reductoisomerase: NFIA_062770.
(8) (R)-3-Hydroxy-3-methyl-2-oxopentanoate <=> (R)-2,3-Dihydroxy-3-methylpentanoate. (R)-2,3-Dihydroxy-3-methylpentanoate + NADP+ <=> (R)-3-Hydroxy-3-methyl-2-oxopentanoate + NADPH + H+ (R05068, EC 1.1.1.86). Catalysed by ketol-acid reductoisomerase: NFIA_062770.
(9) (R)-2,3-Dihydroxy-3-methylpentanoate => (S)-3-Methyl-2-oxopentanoic acid. (R)-2,3-Dihydroxy-3-methylpentanoate <=> (S)-3-Methyl-2-oxopentanoic acid + H2O (R05070, EC 4.2.1.9). Catalysed by dihydroxy-acid dehydratase: NFIA_021110, NFIA_042060, NFIA_062600, NFIA_089370.
(10) (S)-3-Methyl-2-oxopentanoic acid => L-Isoleucine. L-Isoleucine + 2-Oxoglutarate <=> (S)-3-Methyl-2-oxopentanoic acid + L-Glutamate (R02199, EC 2.6.1.42). Catalysed by branched-chain amino acid aminotransferase: NFIA_022950, NFIA_085800, NFIA_109980.

## Reaction sequence 2
(1) 3-Methyl-2-oxobutanoic acid + Acetyl-CoA => alpha-Isopropylmalate. alpha-Isopropylmalate + CoA <=> Acetyl-CoA + 3-Methyl-2-oxobutanoic acid + H2O (R01213, EC 2.3.3.13). Catalysed by 2-isopropylmalate synthase: NFIA_010410.
(2) alpha-Isopropylmalate <=> (2R,3S)-3-Isopropylmalate. alpha-Isopropylmalate <=> 2-Isopropylmaleate + H2O (R03968, EC 4.2.1.33). Catalysed by 3-isopropylmalate dehydratase: NFIA_086540. Then: (2R,3S)-3-Isopropylmalate <=> 2-Isopropylmaleate + H2O (R04001, EC 4.2.1.33). Catalysed by 3-isopropylmalate dehydratase: NFIA_086540.
(3) (2R,3S)-3-Isopropylmalate => 4-Methyl-2-oxopentanoate. (2R,3S)-3-Isopropylmalate + NAD+ <=> (2S)-2-Isopropyl-3-oxosuccinate + NADH + H+ (R04426, EC 1.1.1.85). Catalysed by 3-isopropylmalate dehydrogenase: NFIA_009550, NFIA_059550. Then: 4-Methyl-2-oxopentanoate + CO2 <=> (2S)-2-Isopropyl-3-oxosuccinate (R01652). Non-enzymatic.

## Further reactions
* L-Threonine => 2-Oxobutanoate. L-Threonine <=> 2-Oxobutanoate + Ammonia (R00996, EC 4.3.1.19). Catalysed by threonine dehydratase: NFIA_062780, NFIA_108060; L-serine/L-threonine ammonia-lyase: NFIA_018580, NFIA_108360.
* D-erythro-3-Methylmalate => 2-Oxobutanoate. 2-Oxobutanoate + CO2 + NADH + H+ <=> D-erythro-3-Methylmalate + NAD+ (R00994, EC 1.1.1.85). Catalysed by 3-isopropylmalate dehydrogenase: NFIA_009550, NFIA_059550.
* L-Leucine <=> 4-Methyl-2-oxopentanoate. L-Leucine + 2-Oxoglutarate <=> 4-Methyl-2-oxopentanoate + L-Glutamate (R01090, EC 2.6.1.42). Catalysed by branched-chain amino acid aminotransferase: NFIA_022950, NFIA_085800, NFIA_109980.

This pathway is Valine, leucine and isoleucine biosynthesis - Aspergillus fischeri.
KEGG pathway nfi00290
Class: Metabolism > Amino acid metabolism

## Modules complete in this genome
* Valine/isoleucine biosynthesis, pyruvate => valine / 2-oxobutanoate => isoleucine (M00019)
* Isoleucine biosynthesis, threonine => 2-oxobutanoate => isoleucine (M00570)
* Leucine biosynthesis, 2-oxoisovalerate => 2-oxoisocaproate (M00432)
